N-acetylneuraminate metabolism in Anabarilius grahami

Class: Amino-sugar metabolism. Proteins placed by automatic annotation (unreviewed entries).

Member: N-acylneuraminate cytidylyltransferase (EC 2.7.7.43). Genes: DPX16_12981 (A0A3N0XGC7), DPX16_11831 (A0A3N0Z877), DPX16_11834 (A0A3N0Z887), DPX16_11836 (A0A3N0Z8K6)
  an N-acylneuraminate + CTP = a CMP-N-acyl-beta-neuraminate + diphosphate [RHEA:11344]
Member: CMP-N-acetylneuraminate monooxygenase (EC 1.14.18.2). Genes: DPX16_7380 (A0A3N0Z399)
  CMP-N-acetyl-beta-neuraminate + 2 Fe(II)-[cytochrome b5] + O2 + 2 H(+) = CMP-N-glycoloyl-beta-neuraminate + 2 Fe(III)-[cytochrome b5] + H2O [RHEA:16145]
